Organism: Peptacetobacter hominis. Proteins placed by automatic annotation (unreviewed entries).

Sub-pathway: UDP-N-acetyl-alpha-D-glucosamine from N-acetyl-alpha-D-glucosamine 1-phosphate
Step 1 of 1: UDP-N-acetylglucosamine diphosphorylase (EC 2.7.7.23); glucosamine-1-phosphate N-acetyltransferase (EC 2.3.1.157). Genes: glmU (EXD82_08935, A0A544QTJ5)
  N-acetyl-alpha-D-glucosamine 1-phosphate + UTP + H(+) = UDP-N-acetyl-alpha-D-glucosamine + diphosphate [RHEA:13509]
  alpha-D-glucosamine 1-phosphate + acetyl-CoA = N-acetyl-alpha-D-glucosamine 1-phosphate + CoA + H(+) [RHEA:13725]

Pathway: UDP-N-acetyl-alpha-D-glucosamine biosynthesis (nucleotide-sugar biosynthesis) in Peptacetobacter hominis.
